MapMan bin: Coenzyme metabolism > FMN/FAD biosynthesis > FMN hydrolase
Species: Avicennia marina
Database: MapMan bin assignment (PLAZA 5.0)
Identifier: 7.10.10
Parent bin: Coenzyme metabolism > FMN/FAD biosynthesis

Genes assigned to this bin (1):
- MSTRG.27379
